# Carbohydrate metabolism > sucrose metabolism > degradation > hexokinase

Organism: Chlamydomonas reinhardtii
Source: MapMan bin assignment (PLAZA 5.0)

Genes assigned to this bin (1):
- CHLRE_02g117500v5 (uncharacterized protein)

Identifier: 3.1.4.3
Parent bin: Carbohydrate metabolism > sucrose metabolism > degradation
